# Chloroalkane and chloroalkene degradation - Bacillus siamensis
KEGG pathway bsia00625
Organism: Bacillus siamensis (Prokaryotes > Bacteria > Bacilli > Bacillus)
Genes are placed on KEGG's reference pathway by orthology. The organism may not use every step.
Class: Metabolism > Xenobiotics biodegradation and metabolism

## Reactions
- Chloroacetaldehyde => Chloroacetic acid. Chloroacetaldehyde + NAD+ + H2O <=> Chloroacetic acid + NADH + H+ (R05286, EC 1.2.1.3). Catalysed by aldehyde dehydrogenase (NAD+): CWD84_00750, CWD84_06145, CWD84_11465.
- Chloroacetic acid => Glycolate. Chloroacetic acid + H2O <=> Glycolate + Hydrochloric acid (R05287, EC 3.8.1.2, 3.8.1.3). Catalysed by 2-haloacid dehalogenase: CWD84_20780; haloacetate dehalogenase: CWD84_19015.
- trans-3-Chloro-2-propene-1-ol => trans-3-Chloroallyl aldehyde. trans-3-Chloro-2-propene-1-ol + NAD+ <=> trans-3-Chloroallyl aldehyde + NADH + H+ (R05233, EC 1.1.1.1). Catalysed by S-(hydroxymethyl)glutathione dehydrogenase / alcohol dehydrogenase: CWD84_19115, CWD84_20225; alcohol dehydrogenase, propanol-preferring: CWD84_12210.
- trans-3-Chloroallyl aldehyde => trans-3-Chloroacrylic acid. trans-3-Chloroallyl aldehyde + H2O <=> trans-3-Chloroacrylic acid + 2 H+ (R05237, EC 1.2.1.3). Catalysed by aldehyde dehydrogenase (NAD+): CWD84_00750, CWD84_06145, CWD84_11465.
- cis-3-Chloro-2-propene-1-ol => cis-3-Chloroallyl aldehyde. cis-3-Chloro-2-propene-1-ol + NAD+ <=> cis-3-Chloroallyl aldehyde + NADH + H+ (R05234, EC 1.1.1.1). Catalysed by S-(hydroxymethyl)glutathione dehydrogenase / alcohol dehydrogenase: CWD84_19115, CWD84_20225; alcohol dehydrogenase, propanol-preferring: CWD84_12210.
- cis-3-Chloroallyl aldehyde => cis-3-Chloroacrylic acid. cis-3-Chloroallyl aldehyde + H2O <=> cis-3-Chloroacrylic acid + 2 H+ (R05238, EC 1.2.1.3). Catalysed by aldehyde dehydrogenase (NAD+): CWD84_00750, CWD84_06145, CWD84_11465.

## Compounds on the reference map, across all species
CO2; Acetyl-CoA; Glyoxylate; Formate; Formaldehyde; Acetaldehyde; Glycolate; Oxalate; 3-Oxopropanoate; CO; Ethylene glycol; Acetylene; Dichloromethane; Ethylene; Ethylene oxide; trans-1,3-Dichloropropene; cis-1,3-Dichloropropene; trans-3-Chloro-2-propene-1-ol; cis-3-Chloro-2-propene-1-ol; trans-3-Chloroallyl aldehyde; trans-3-Chloroacrylic acid; cis-3-Chloroacrylic acid; 1,2-Dichloroethane; 2-Chloroethanol; Chloroacetaldehyde; Chloroacetic acid; Tetrachloroethene; Trichloroethene; trans-1,2-Dichloroethene; cis-1,2-Dichloroethene; Vinyl chloride; Trichloroethanol; TCE epoxide; Dichloroacetate; Trichloroacetate; Chloral; cis-3-Chloroallyl aldehyde; 1,1,1-Trichloroethane; 1,1-Dichloroethane; Chloroethane; Chloroethylene oxide; 2-Hydroxyethyl-CoM; 2-Chloro-2-hydroxyethyl-CoM

## Related pathways
- Pyruvate metabolism; Glyoxylate and dicarboxylate metabolism; Methane metabolism
